UMP biosynthesis via salvage pathway in Sanguibacter antarcticus

Class: Pyrimidine metabolism. Proteins placed by automatic annotation (unreviewed entries).

Sub-pathway: UMP from uracil
Step 1 of 1: uracil phosphoribosyltransferase (EC 2.4.2.9). Genes: upp (ATL42_2282, A0A2A9E824)
  UMP + diphosphate = 5-phospho-alpha-D-ribose 1-diphosphate + uracil [RHEA:13017]
